# Solute transport > primary active transport > V-type ATPase complex > peripheral V1 subcomplex > subunit A

Organism: Prasinoderma coloniale
Source: MapMan bin assignment (PLAZA 5.0)

Genes assigned to this bin (1):
- PRCOL_00000884

Identifier: 24.1.1.2.1
Parent bin: Solute transport > primary active transport > V-type ATPase complex > peripheral V1 subcomplex
